Pathway: Arginine and proline metabolism - Poseidonibacter parvus
KEGG pathway alp00330
Organism: Poseidonibacter parvus (Prokaryotes > Bacteria > Campylobacterota > Poseidonibacter)
Genes are placed on KEGG's reference pathway by orthology. The organism may not use every step.
Class: Metabolism > Amino acid metabolism

## Proline biosynthesis, glutamate => proline (module M00015, complete in this genome)
1) L-Glutamate => L-Glutamyl 5-phosphate. ATP + L-Glutamate <=> ADP + L-Glutamyl 5-phosphate (R00239, EC 2.7.2.11). Catalysed by glutamate 5-kinase: LPB137_10585.
2) L-Glutamyl 5-phosphate => L-Glutamate 5-semialdehyde. L-Glutamate 5-semialdehyde + Orthophosphate + NADP+ <=> L-Glutamyl 5-phosphate + NADPH + H+ (R03313, EC 1.2.1.41). Catalysed by glutamate-5-semialdehyde dehydrogenase: LPB137_00190.
3) L-Glutamate 5-semialdehyde <=> (S)-1-Pyrroline-5-carboxylate. L-Glutamate 5-semialdehyde <=> (S)-1-Pyrroline-5-carboxylate + H2O (R03314). Non-enzymatic.
4) (S)-1-Pyrroline-5-carboxylate <=> L-Proline. L-Proline + NADP+ <=> (S)-1-Pyrroline-5-carboxylate + NADPH + H+ (R01251, EC 1.5.1.2). Catalysed by pyrroline-5-carboxylate reductase: LPB137_03685.

## Proline degradation, proline => glutamate (module M00970, complete in this genome)
1) L-Proline => (S)-1-Pyrroline-5-carboxylate. L-Proline + Quinone <=> (S)-1-Pyrroline-5-carboxylate + Hydroquinone (R01253, EC 1.5.5.2). Catalysed by RHH-type transcriptional regulator, proline utilization regulon repressor / proline dehydrogenase / delta 1-pyrroline-5-carboxylate dehydrogenase: LPB137_02210.
2) (S)-1-Pyrroline-5-carboxylate <=> L-Glutamate 5-semialdehyde. L-Glutamate 5-semialdehyde <=> (S)-1-Pyrroline-5-carboxylate + H2O (R03314). Non-enzymatic.
3) L-Glutamate 5-semialdehyde => L-Glutamate. L-Glutamate 5-semialdehyde + NADP+ + H2O <=> L-Glutamate + NADPH + H+ (R13148, EC 1.2.1.88). Catalysed by RHH-type transcriptional regulator, proline utilization regulon repressor / proline dehydrogenase / delta 1-pyrroline-5-carboxylate dehydrogenase: LPB137_02210.

## Polyamine biosynthesis, arginine => agmatine => putrescine => spermidine (module M00133, partly present)
1) L-Arginine => Agmatine. L-Arginine <=> Agmatine + CO2 (R00566, EC 4.1.1.19). Catalysed by arginine decarboxylase: LPB137_08910.
2) Agmatine => Putrescine. Agmatine + H2O <=> Putrescine + Urea (R01157, EC 3.5.3.11). Catalysed by agmatinase: LPB137_04915.
3) New starting compound: S-Adenosyl-L-methionine => S-Adenosylmethioninamine. Reaction R00178. No gene is listed for this step.
4) S-Adenosylmethioninamine + Putrescine => Spermidine. Reaction R01920. No gene is listed for this step.

## Further reactions
* (S)-1-Pyrroline-5-carboxylate <=> L-Proline. L-Proline + NAD+ <=> (S)-1-Pyrroline-5-carboxylate + NADH + H+ (R01248, EC 1.5.1.2). Catalysed by pyrroline-5-carboxylate reductase: LPB137_03685.
* L-Arginine => L-Ornithine. L-Arginine + H2O <=> L-Ornithine + Urea (R00551, EC 3.5.3.1). Catalysed by arginase: LPB137_02240.
* L-Arginine => L-Arginine phosphate. ATP + L-Arginine <=> ADP + L-Arginine phosphate (R00554, EC 2.7.3.3). Catalysed by arginine kinase: LPB137_00180.
* Carboxyspermidine => Spermidine. Carboxyspermidine <=> Spermidine + CO2 (R09081, EC 4.1.1.96). Catalysed by carboxynorspermidine decarboxylase: LPB137_10895.
* L-Glutamate 5-semialdehyde => L-Glutamate. L-Glutamate 5-semialdehyde + NAD+ + H2O <=> L-Glutamate + NADH + H+ (R00245, EC 1.2.1.88). Catalysed by RHH-type transcriptional regulator, proline utilization regulon repressor / proline dehydrogenase / delta 1-pyrroline-5-carboxylate dehydrogenase: LPB137_02210.
* (S)-1-Pyrroline-5-carboxylate => L-Glutamate. (S)-1-Pyrroline-5-carboxylate + NAD+ + 2 H2O <=> L-Glutamate + NADH + H+ (R00707, EC 1.2.1.88). Catalysed by RHH-type transcriptional regulator, proline utilization regulon repressor / proline dehydrogenase / delta 1-pyrroline-5-carboxylate dehydrogenase: LPB137_02210.
* L-1-Pyrroline-3-hydroxy-5-carboxylate => Hydroxyproline. Hydroxyproline + NAD+ <=> L-1-Pyrroline-3-hydroxy-5-carboxylate + NADH + H+ (R03291, EC 1.5.1.2). Catalysed by pyrroline-5-carboxylate reductase: LPB137_03685.
* L-1-Pyrroline-3-hydroxy-5-carboxylate => Hydroxyproline. Hydroxyproline + NADP+ <=> L-1-Pyrroline-3-hydroxy-5-carboxylate + NADPH + H+ (R03293, EC 1.5.1.2). Catalysed by pyrroline-5-carboxylate reductase: LPB137_03685.
* L-4-Hydroxyglutamate semialdehyde => L-erythro-4-Hydroxyglutamate. L-erythro-4-Hydroxyglutamate + NADH + H+ <=> L-4-Hydroxyglutamate semialdehyde + NAD+ + H2O (R05051, EC 1.2.1.88). Catalysed by RHH-type transcriptional regulator, proline utilization regulon repressor / proline dehydrogenase / delta 1-pyrroline-5-carboxylate dehydrogenase: LPB137_02210.
* L-erythro-4-Hydroxyglutamate => (4R)-4-Hydroxy-2-oxoglutarate. L-erythro-4-Hydroxyglutamate + 2-Oxoglutarate <=> (4R)-4-Hydroxy-2-oxoglutarate + L-Glutamate (R05052, EC 2.6.1.1). Catalysed by aspartate aminotransferase: LPB137_09305.
* L-1-Pyrroline-3-hydroxy-5-carboxylate => L-erythro-4-Hydroxyglutamate. L-1-Pyrroline-3-hydroxy-5-carboxylate + NAD+ + 2 H2O <=> L-erythro-4-Hydroxyglutamate + NADH + H+ (R04444, EC 1.2.1.88). Catalysed by RHH-type transcriptional regulator, proline utilization regulon repressor / proline dehydrogenase / delta 1-pyrroline-5-carboxylate dehydrogenase: LPB137_02210.
* L-1-Pyrroline-3-hydroxy-5-carboxylate => L-erythro-4-Hydroxyglutamate. L-1-Pyrroline-3-hydroxy-5-carboxylate + NADP+ + 2 H2O <=> L-erythro-4-Hydroxyglutamate + NADPH + H+ (R04445, EC 1.2.1.88). Catalysed by RHH-type transcriptional regulator, proline utilization regulon repressor / proline dehydrogenase / delta 1-pyrroline-5-carboxylate dehydrogenase: LPB137_02210.
* L-Proline <=> D-Proline (R01255, EC 5.1.1.4). Catalysed by proline racemase: LPB137_02165.
* L-Ornithine <=> L-Proline. L-Ornithine <=> L-Proline + Ammonia (R00671, EC 4.3.1.12). Catalysed by ornithine cyclodeaminase: LPB137_02235.
* Carboxynorspermidine => Norspermidine. Carboxynorspermidine <=> Norspermidine + CO2 (R09082, EC 4.1.1.96). Catalysed by carboxynorspermidine decarboxylase: LPB137_10895.

## Modules complete in this genome
* Proline biosynthesis, glutamate => proline (M00015)
* Proline degradation, proline => glutamate (M00970)
